Organism: Zea mays
Source: MapMan bin assignment (MapMan store resource 537)

Genes assigned to this bin (1):
- LOC100194386 (uncharacterized LOC100194386)

MapMan bin: Cell wall organisation > lignin > monolignol biosynthesis > hydroxycinnamoyl-CoA:quinate/shikimate O-hydroxycinnamoyltransferase (HCT)
Identifier: 21.6.1.1
Parent bin: Cell wall organisation > lignin > monolignol biosynthesis
